One carbon pool by folate - Methanobacterium alkalithermotolerans
KEGG pathway meme00670
Organism: Methanobacterium alkalithermotolerans (Prokaryotes > Archaea > Methanobacteriota > Methanobacterium)
The steps and any description are KEGG's general ones. This genome's genes are matched to them by orthology.
Class: Metabolism > Metabolism of cofactors and vitamins

## Reactions
- Tetrahydrofolate <=> 5,10-Methylenetetrahydrofolate. 5,10-Methylenetetrahydrofolate + Glycine + H2O <=> Tetrahydrofolate + L-Serine (R00945, EC 2.1.2.1). Catalysed by glycine hydroxymethyltransferase: HYG87_06120.
- 5,10-Methylenetetrahydrofolate <=> Dihydrofolate. dUMP + 5,10-Methylenetetrahydrofolate <=> Dihydrofolate + dTMP (R02101, EC 2.1.1.45). Catalysed by thymidylate synthase: HYG87_03190.
